EMBL GEMs Lactobacillus nasuensis JCM 17158: Histidine metabolism
Organism: Lactobacillus nasuensis JCM 17158
7 reactions and 5 genes.
The model file names no subsystems; reactions are grouped by the subsystem or pathway that their identifiers have in BiGG, VMH, KEGG or MetaCyc, so a group may be only a fragment of its pathway.

- H2O + L-Histidinol phosphate -> L-Histidinol + Phosphate in the cytosol. Histidinol-phosphatase (EC 3.1.3.15), encoded by WP_056952074.1.
- H2O + L-Histidinol + 2 Nicotinamide adenine dinucleotide -> 3 H+ + L-Histidine + 2 Nicotinamide adenine dinucleotide - reduced in the cytosol. Histidinol dehydrogenase (EC 1.1.1.23), encoded by WP_056950117.1.
- 1-(5-Phosphoribosyl)-5-[(5-phosphoribosylamino)methylideneamino]imidazole-4-carboxamide <-> 5-[(5-phospho-1-deoxyribulos-1-ylamino)methylideneamino]-1-(5-phosphoribosyl)imidazole-4-carboxamide in the cytosol. 1-(5-phosphoribosyl)-5-[(5-phosphoribosylamino)methylideneamino)imidazole-4-carboxamide isomerase (EC 5.3.1.16), encoded by WP_054723502.1.
- L-Glutamine + 5-[(5-phospho-1-deoxyribulos-1-ylamino)methylideneamino]-1-(5-phosphoribosyl)imidazole-4-carboxamide -> 5-Amino-1-(5-Phospho-D-ribosyl)imidazole-4-carboxamide + D-erythro-1-(Imidazol-4-yl)glycerol 3-phosphate + L-Glutamate + H+ in the cytosol. Imidazole-glycerol-3-phosphate synthase (EC 4.1.3.-), no gene assigned.
- ATP + Alpha-D-Ribose 5-phosphate <-> AMP + H+ + 5-Phospho-alpha-D-ribose 1-diphosphate in the cytosol. Phosphoribosylpyrophosphate synthetase (EC 2.7.6.1), encoded by WP_054721341.1 or WP_056952041.1.
- ATP + 5-Phospho-alpha-D-ribose 1-diphosphate -> Diphosphate + 1-(5-Phosphoribosyl)-ATP in the cytosol. ATP phosphoribosyltransferase (EC 2.4.2.17), no gene assigned.
- H2O + 1-(5-Phosphoribosyl)-ATP -> H+ + Diphosphate + 1-(5-Phosphoribosyl)-AMP in the cytosol. Phosphoribosyl-ATP pyrophosphatase (EC 3.6.1.31), no gene assigned.